Fatty acid beta-oxidation in Methylobacterium terrae

Class: Lipid metabolism. Proteins placed by automatic annotation (unreviewed entries).

Member: 3-hydroxyacyl-CoA dehydrogenase (EC 1.1.1.35). Genes: DK419_06445 (A0A2U8WL07)
  a (3S)-3-hydroxyacyl-CoA + NAD(+) = a 3-oxoacyl-CoA + NADH + H(+) [RHEA:22432]
